Alanine, aspartate and glutamate metabolism in unclassified Ruminiclostridium (metagenomic species pangenome msp_0252)
Subsystem of Gut microbiome atlas model msp_0252, a genome-scale metabolic model of unclassified Ruminiclostridium (metagenomic species pangenome msp_0252). It holds 16 reactions.
The model file names no subsystems; reactions are grouped by the subsystem or pathway that their identifiers have in BiGG, VMH, KEGG or MetaCyc, so a group may be only a fragment of its pathway.

1. L-Glutamate:NADP+ oxidoreductase (deaminating) (rxn00184), EC 1.4.1.3, 1.4.1.4
   NADPH + NH3 + 2-Oxoglutarate + H+ -> H2O + NADP + L-Glutamate  (cytosol)

2. L-Glutamate:ammonia ligase (ADP-forming) (rxn00187), EC 6.3.1.2
   ATP + NH3 + L-Glutamate -> ADP + Phosphate + L-Glutamine + H+  (cytosol)

3. L-Glutamate:NADP+ oxidoreductase (transaminating) (rxn00085), EC 1.4.1.13
   NADPH + 2-Oxoglutarate + L-Glutamine + H+ -> NADP + 2 L-Glutamate  (cytosol)

4. L-Alanine:2-oxoglutarate aminotransferase (rxn00191), EC 2.6.1.2
   2-Oxoglutarate + L-Alanine <-> Pyruvate + L-Glutamate  (cytosol)

5. L-Aspartate:2-oxoglutarate aminotransferase (rxn00260), EC 2.6.1.1
   2-Oxoglutarate + L-Aspartate <-> L-Glutamate + Oxaloacetate  (cytosol)

6. 4-Aminobutanoate:2-oxoglutarate aminotransferase (rxn01204), EC 2.6.1.19
   2-Oxoglutarate + GABA <-> L-Glutamate + 4-Oxobutanoate  (cytosol)

7. Succinate-semialdehyde:NAD+ oxidoreductase (rxn00508), EC 1.2.1.16, 1.2.1.24
   H2O + NAD + 4-Oxobutanoate -> NADH + Succinate + 2 H+  (cytosol)

8. Succinate-semialdehyde:NADP+ oxidoreductase (rxn00509), EC 1.2.1.16
   H2O + NADP + 4-Oxobutanoate -> NADPH + Succinate + 2 H+  (cytosol)

9. L-Glutamine amidohydrolase (rxn00189), EC 3.5.1.2, 3.5.1.38, 6.3.5.5
   H2O + L-Glutamine -> NH3 + L-Glutamate  (cytosol)

10. L-aspartate:L-glutamine amido-ligase (AMP-forming) (rxn00416), EC 6.3.5.4
   H2O + ATP + L-Aspartate + L-Glutamine -> PPi + AMP + L-Glutamate + L-Asparagine  (cytosol)

11. L-Asparagine amidohydrolase (rxn00342), EC 3.5.1.1, 3.5.1.38
   H2O + L-Asparagine -> NH3 + L-Aspartate  (cytosol)

12. L-Aspartic acid:oxygen oxidoreductase (deaminating) (rxn00262), EC 1.4.3.2, 1.4.3.16
   H2O + O2 + L-Aspartate -> NH3 + H2O2 + Oxaloacetate  (cytosol)

13. L-Aspartate ammonia-lyase (rxn00347), EC 3.5.1.38, 4.3.1.1
   L-Aspartate -> NH3 + Fumarate  (cytosol)

14. L-Citrulline:L-aspartate ligase (AMP-forming) (rxn01434), EC 6.3.4.5
   ATP + L-Aspartate + Citrulline <-> PPi + AMP + L-Argininosuccinate  (cytosol)

15. N-(L-Argininosuccinate) arginie-lyase (rxn00802), EC 4.3.2.1
   L-Argininosuccinate -> L-Arginine + Fumarate  (cytosol)

16. L-Glutamine:D-fructose-6-phosphate aminotransferase (hexose (rxn00555), EC 2.6.1.16
   L-Glutamine + D-fructose-6-phosphate -> L-Glutamate + D-Glucosamine phosphate  (cytosol)